A KEGG organism pathway
Organism: Natrialba magadii (Prokaryotes > Archaea > Methanobacteriota > Natrialba)
The steps and any description are KEGG's general ones. This genome's genes are matched to them by orthology.

Reactions:
- Acetyl-CoA <=> Acetoacetyl-CoA. 2 Acetyl-CoA <=> CoA + Acetoacetyl-CoA (R00238, EC 2.3.1.9). Catalysed by acetyl-CoA C-acetyltransferase: acaB4 (Nmag_0596), acaB1 (Nmag_2477), acaB6 (Nmag_3319), Nmag_3931, acaB5 (Nmag_4020).
- Succinate <=> Fumarate. Quinone + Succinate <=> Hydroquinone + Fumarate (R02164, EC 1.3.5.1). Catalysed by succinate dehydrogenase flavoprotein subunit: sdhA (Nmag_3128); succinate dehydrogenase iron-sulfur subunit: sdhB (Nmag_3127); succinate dehydrogenase cytochrome b subunit: sdhC (Nmag_3125).
- (S)-3-Hydroxybutanoyl-CoA <=> Acetoacetyl-CoA. (S)-3-Hydroxybutanoyl-CoA + NADP+ <=> Acetoacetyl-CoA + NADPH + H+ (R01976, EC 1.1.1.157). Catalysed by 3-hydroxybutyryl-CoA dehydrogenase: hbd4 (Nmag_0816), hbd1 (Nmag_2898), hbd7 (Nmag_3920), hbd5 (Nmag_4022).
- 2-Hydroxyglutarate <=> 2-Hydroxyglutaryl-CoA. Acetyl-CoA + 2-Hydroxyglutarate <=> Acetate + 2-Hydroxyglutaryl-CoA (R04000, EC 2.8.3.12). Catalysed by glutaconate CoA-transferase, subunit A: Nmag_3923; glutaconate CoA-transferase, subunit B: Nmag_3922.

Name of this pathway: Butanoate metabolism - Natrialba magadii
KEGG pathway nmg00650
Class: Metabolism > Carbohydrate metabolism
